A KEGG organism pathway
Organism: Coprothermobacter proteolyticus (Prokaryotes > Bacteria > Coprothermobacterota > Coprothermobacter)
The steps and any description are KEGG's general ones. This genome's genes are matched to them by orthology.

[Reactions]
L-Tryptophan => Indole. L-Tryptophan + H2O <=> Indole + Pyruvate + Ammonia (R00673, EC 4.1.99.1). Catalysed by tryptophanase: COPRO5265_1547.
2-Oxoadipate => Glutaryl-CoA. 2-Oxoadipate + CoA + NAD+ <=> Glutaryl-CoA + CO2 + NADH + H+ (R01933, EC 1.2.1.-). Catalysed by dihydrolipoyl dehydrogenase: COPRO5265_1188.
Acetoacetyl-CoA => Acetyl-CoA. 2 Acetyl-CoA <=> CoA + Acetoacetyl-CoA (R00238, EC 2.3.1.9). Catalysed by acetyl-CoA C-acetyltransferase: COPRO5265_1386.

Name of this pathway: Tryptophan metabolism - Coprothermobacter proteolyticus
KEGG pathway cpo00380
Class: Metabolism > Amino acid metabolism
